# Sulfur relay system - Chenggangzhangella methanolivorans
KEGG pathway cmet04122
Organism: Chenggangzhangella methanolivorans (Prokaryotes > Bacteria > Alphaproteobacteria > Chenggangzhangella)
Derived from the reference map by orthology, which does not show that the pathway is active here.
Only part of this genome's gene assignments is listed here.
Class: Genetic Information Processing > Folding, sorting and degradation

Ubiquitin and ubiquitin-like proteins (Ubls) are signalling messengers that control many cellular functions, such as cell proliferation, apoptosis, and DNA repair. It is suggested that Ub-protein modification evolved from prokaryotic sulfurtransfer systems. Molybdenum cofactor (Moco) and thiamin are sulfur-containing cofactors whose biosynthesis includes a key sulfur transfer step that uses unique sulfur carrier proteins, MoaD and ThiS. Ubiquitin, MoaD, and ThiS are all structurally related proteins whose C-termini are activated through adenylation by homologous E1-like enzymes. s2T biosynthesis may share similar chemistry with Moco and thiamin synthesis. In Saccharomyces cerevisiae, Urm1 and Uba4 function as part of a ubl protein conjugation system, though they have sequence homology to bacterial sulfur-transfer enzymes and the ability to function in sulfur transfer.

## Interactions and regulation (reference wiring, genes placed by orthology)
* Key: -> activation, -| inhibition, => induced expression, =| repressed expression, --- binding, -+- dissociation, ..> indirect effect, -/- lost interaction, ... state change.
* K6K41_02265 [iscS]/K6K41_26570 [iscS] -> sseA/K6K41_24825 [TST]
* K6K41_02265 [iscS]/K6K41_26570 [iscS] -> K6K41_08810 [moeB]/K6K41_00580 [moeZR]

## Genes
* K6K41_24825: sulfurtransferase [K01011; EC 2.8.1.1, 2.8.1.2]
* sseA (K6K41_25655): 3-mercaptopyruvate sulfurtransferase [K01011; EC 2.8.1.1, 2.8.1.2]
* thiS (K6K41_02505): sulfur carrier protein [K03154]
* moaC (K6K41_22310): cyclic pyranopterin monophosphate synthase MoaC [K03637; EC 4.6.1.17]
* moaB (K6K41_16435): molybdenum cofactor biosynthesis protein B [K03638; EC 2.7.7.75]
* moaA (K6K41_04105): GTP 3',8-cyclase MoaA [K03639; EC 4.1.99.22]
* K6K41_02265: aminotransferase class V-fold PLP-dependent enzyme [K04487; EC 2.8.1.7]
* K6K41_26570: cysteine desulfurase [K04487; EC 2.8.1.7]
* K6K41_08810: HesA/MoeB/ThiF family protein [K21029; EC 2.7.7.80]
* K6K41_00580: ThiF family adenylyltransferase [K21147; EC 2.7.7.80, 2.7.7.-, 2.8.1.11, 2.8.1.-]
